AMP biosynthesis via salvage pathway in Aaosphaeria arxii CBS 175.79

Class: Purine metabolism. Proteins placed by automatic annotation (unreviewed entries).

Sub-pathway: AMP from adenine
Step 1 of 1: adenine phosphoribosyltransferase (EC 2.4.2.7). Genes: BU24DRAFT_350876 (A0A6A5XM82)
  AMP + diphosphate = 5-phospho-alpha-D-ribose 1-diphosphate + adenine [RHEA:16609]

Sub-pathway: AMP from adenosine
Step 1 of 1: adenosine kinase (EC 2.7.1.20). Genes: BU24DRAFT_428939 (A0A6A5X7U6)
  adenosine + ATP = AMP + ADP + H(+) [RHEA:20824]
